A KEGG organism pathway
Organism: Paenibacillus naphthalenovorans (Prokaryotes > Bacteria > Bacilli > Paenibacillus)
The steps and any description are KEGG's general ones. This genome's genes are matched to them by orthology.

[Interactions and regulation (reference wiring, genes placed by orthology)]
  IJ22_39640 [nagZ] indirectly inhibits IJ22_48130 [blaI].
  beta-Lactam antibiotics inhibits IJ22_11480 [pbp1b], IJ22_21360 [pbp2A]/IJ22_44300 [pbp2A], IJ22_02840 [mrdA] and the complex of IJ22_04840 [acrB] + IJ22_00320 [acrA].
  beta-Lactam antibiotics activates IJ22_48120 [blaR1].
  IJ22_48120 [blaR1] inhibits IJ22_48130 [blaI].

[Genes]
  IJ22_39640: family 3 glycosyl hydrolase [K01207; EC 3.2.1.52]
  IJ22_48120: BlaR1 peptidase M56 [K02172]
  IJ22_48130: BlaI family transcriptional regulator [K02171]
  IJ22_00320: putative efflux pump membrane fusion protein [K03585]
  IJ22_04840: acriflavin resistance protein [K18138]
  IJ22_11480: carboxypeptidase [K03693]
  IJ22_21360: penicillin-binding protein [K12555; EC 2.4.99.28, 3.4.16.4]
  IJ22_44300: penicillin-binding protein [K12555; EC 2.4.99.28, 3.4.16.4]
  IJ22_02840: cell division protein FtsI [K05515; EC 3.4.16.4]

The pathway described above: beta-Lactam resistance - Paenibacillus naphthalenovorans
KEGG pathway pnp01501
Class: Human Diseases > Drug resistance: antimicrobial
